# F511_08562 targets

Organism: Dorcoceras hygrometricum
Source: PlantRegMap
Method: promoter scan with the factor's binding motif, no further support

Genes with the motif in their promoter (2527):
F511_00032 F511_00044 F511_00065 F511_00125 F511_00134 F511_00148 F511_00149 F511_00152 F511_00161 F511_00164 F511_00207 F511_00424 F511_00441 F511_00464 F511_00473 F511_00563 F511_00611 F511_00619 F511_00649 F511_00655 F511_00718 F511_00728 F511_00743 F511_00750 F511_00765
F511_00785 F511_00813 F511_00825 F511_00866 F511_00891 F511_00924 F511_00925 F511_01030 F511_01055 F511_01163 F511_01195 F511_01205 F511_01209 F511_01230 F511_01232 F511_01239 F511_01476 F511_01525 F511_01620 F511_01623 F511_01627 F511_01779 F511_01819 F511_01894 F511_01917
F511_01931 F511_01962 F511_02001 F511_02002 F511_02014 F511_02023 F511_02053 F511_02063 F511_02064 F511_02065 F511_02127 F511_02132 F511_02201 F511_02209 F511_02247 F511_02254 F511_02297 F511_02298 F511_02345 F511_02347 F511_02349 F511_02350 F511_02352 F511_02353 F511_02354
F511_02355 F511_02356 F511_02359 F511_02361 F511_02365 F511_02366 F511_02368 F511_02370 F511_02371 F511_02373 F511_02375 F511_02376 F511_02378 F511_02380 F511_02381 F511_02382 F511_02384 F511_02388 F511_02390 F511_02391 F511_02395 F511_02396 F511_02398 F511_02399 F511_02400
F511_02404 F511_02406 F511_02408 F511_02409 F511_02415 F511_02416 F511_02420 F511_02421 F511_02422 F511_02423 F511_02425 F511_02441 F511_02445 F511_02500 F511_02506 F511_02540 F511_02566 F511_02570 F511_02645 F511_02652 F511_02658 F511_02666 F511_02674 F511_02743 F511_02799
F511_02814 F511_02816 F511_02846 F511_02978 F511_02988 F511_03022 F511_03039 F511_03053 F511_03054 F511_03072 F511_03111 F511_03155 F511_03195 F511_03217 F511_03219 F511_03228 F511_03234 F511_03240 F511_03258 F511_03369 F511_03376 F511_03392 F511_03410 F511_03411 F511_03426
F511_03497 F511_03498 F511_03538 F511_03545 F511_03546 F511_03565 F511_03589 F511_03613 F511_03622 F511_03647 F511_03680 F511_03700 F511_03707 F511_03719 F511_03735 F511_03763 F511_03790 F511_03815 F511_03919 F511_03974 F511_03983 F511_04013 F511_04026 F511_04064 F511_04066
F511_04092 F511_04099 F511_04111 F511_04143 F511_04159 F511_04218 F511_04226 F511_04239 F511_04257 F511_04288 F511_04290 F511_04291 F511_04294 F511_04295 F511_04307 F511_04308 F511_04311 F511_04312 F511_04313 F511_04314 F511_04317 F511_04318 F511_04321 F511_04322 F511_04323
F511_04324 F511_04325 F511_04326 F511_04328 F511_04332 F511_04334 F511_04336 F511_04337 F511_04338 F511_04363 F511_04373 F511_04374 F511_04419 F511_04446 F511_04452 F511_04477 F511_04478 F511_04495 F511_04510 F511_04513 F511_04515 F511_04519 F511_04571 F511_04610 F511_04618
F511_04658 F511_04712 F511_04723 F511_04742 F511_04764 F511_04777 F511_04781 F511_04816 F511_04817 F511_04825 F511_04827 F511_04840 F511_04896 F511_04920 F511_04935 F511_05021 F511_05022 F511_05026 F511_05124 F511_05140 F511_05187 F511_05199 F511_05232 F511_05278 F511_05301
F511_05303 F511_05314 F511_05322 F511_05326 F511_05366 F511_05384 F511_05428 F511_05622 F511_05637 F511_05696 F511_05701 F511_05730 F511_05736 F511_05737 F511_05745 F511_05766 F511_05771 F511_05844 F511_05854 F511_05881 F511_05889 F511_05905 F511_05939 F511_05967 F511_06068
F511_06073 F511_06103 F511_06136 F511_06141 F511_06146 F511_06188 F511_06209 F511_06227 F511_06232 F511_06233 F511_06254 F511_06257 F511_06275 F511_06284 F511_06295 F511_06310 F511_06422 F511_06434 F511_06506 F511_06512 F511_06540 F511_06559 F511_06580 F511_06587 F511_06606
F511_06623 F511_06631 F511_06636 F511_06670 F511_06679 F511_06703 F511_06851 F511_06864 F511_06865 F511_06879 F511_06880 F511_06898 F511_06899 F511_06935 F511_06956 F511_06957 F511_06991 F511_07014 F511_07064 F511_07135 F511_07233 F511_07249 F511_07263 F511_07302 F511_07322
F511_07353 F511_07379 F511_07384 F511_07403 F511_07435 F511_07483 F511_07499 F511_07518 F511_07519 F511_07522 F511_07537 F511_07556 F511_07565 F511_07596 F511_07635 F511_07642 F511_07666 F511_07672 F511_07679 F511_07769 F511_07789 F511_07846 F511_07865 F511_07919 F511_07921
F511_07928 F511_08026 F511_08027 F511_08028 F511_08029 F511_08030 F511_08036 F511_08037 F511_08038 F511_08040 F511_08041 F511_08043 F511_08046 F511_08048 F511_08051 F511_08052 F511_08053 F511_08055 F511_08056 F511_08057 F511_08060 F511_08075 F511_08078 F511_08079 F511_08080
F511_08081 F511_08084 F511_08087 F511_08088 F511_08089 F511_08092 F511_08093 F511_08098 F511_08099 F511_08102 F511_08106 F511_08107 F511_08108 F511_08109 F511_08111 F511_08113 F511_08114 F511_08115 F511_08117 F511_08118 F511_08119 F511_08122 F511_08124 F511_08125 F511_08126
F511_08129 F511_08254 F511_08263 F511_08294 F511_08339 F511_08342 F511_08358 F511_08360 F511_08370 F511_08379 F511_08419 F511_08474 F511_08489 F511_08492 F511_08493 F511_08496 F511_08501 F511_08502 F511_08503 F511_08504 F511_08505 F511_08506 F511_08510 F511_08511 F511_08512
F511_08514 F511_08517 F511_08521 F511_08522 F511_08523 F511_08524 F511_08528 F511_08529 F511_08531 F511_08536 F511_08538 F511_08539 F511_08540 F511_08541 F511_08558 F511_08600 F511_08602 F511_08605 F511_08606 F511_08663 F511_08665 F511_08679 F511_08698 F511_08708 F511_08712
F511_08741 F511_08788 F511_08825 F511_08829 F511_08838 F511_08887 F511_08925 F511_08927 F511_09056 F511_09089 F511_09090 F511_09093 F511_09110 F511_09236 F511_09268 F511_09272 F511_09295 F511_09360 F511_09364 F511_09365 F511_09366 F511_09367 F511_09368 F511_09369 F511_09371
F511_09372 F511_09373 F511_09374 F511_09377 F511_09383 F511_09388 F511_09389 F511_09390 F511_09391 F511_09393 F511_09394 F511_09396 F511_09399 F511_09400 F511_09401 F511_09403 F511_09404 F511_09407 F511_09408 F511_09421 F511_09438 F511_09441 F511_09445 F511_09447 F511_09448
F511_09449 F511_09451 F511_09453 F511_09456 F511_09457 F511_09458 F511_09462 F511_09464 F511_09525 F511_09546 F511_09548 F511_09594 F511_09652 F511_09657 F511_09676 F511_09694 F511_09723 F511_09726 F511_09793 F511_09819 F511_09828 F511_09849 F511_09863 F511_09926 F511_09931
F511_10003 F511_10012 F511_10016 F511_10017 F511_10040 F511_10049 F511_10053 F511_10058 F511_10086 F511_10139 F511_10148 F511_10152 F511_10181 F511_10209 F511_10211 F511_10212 F511_10299 F511_10334 F511_10339 F511_10354 F511_10357 F511_10358 F511_10448 F511_10452 F511_10453
F511_10460 F511_10501 F511_10552 F511_10601 F511_10634 F511_10674 F511_10691 F511_10706 F511_10802 F511_10806 F511_10823 F511_10826 F511_10831 F511_10856 F511_10873 F511_10876 F511_10905 F511_10922 F511_10941 F511_10992 F511_11006 F511_11019 F511_11031 F511_11063 F511_11075
F511_11122 F511_11210 F511_11223 F511_11245 F511_11255 F511_11299 F511_11313 F511_11416 F511_11460 F511_11520 F511_11523 F511_11538 F511_11549 F511_11603 F511_11630 F511_11633 F511_11650 F511_11655 F511_11682 F511_11707 F511_11714 F511_11727 F511_11733 F511_11746 F511_11764
F511_11765 F511_11793 F511_11837 F511_11838 F511_11856 F511_11935 F511_11958 F511_12010 F511_12011 F511_12055 F511_12128 F511_12254 F511_12268 F511_12284 F511_12286 F511_12288 F511_12305 F511_12313 F511_12337 F511_12392 F511_12395 F511_12416 F511_12418 F511_12427 F511_12428
F511_12440 F511_12500 F511_12534 F511_12547 F511_12551 F511_12584 F511_12611 F511_12635 F511_12688 F511_12726 F511_12735 F511_12761 F511_12770 F511_12823 F511_12826 F511_12835 F511_12941 F511_13034 F511_13078 F511_13087 F511_13192 F511_13223 F511_13286 F511_13291 F511_13322
F511_13375 F511_13403 F511_13404 F511_13418 F511_13419 F511_13425 F511_13446 F511_13516 F511_13565 F511_13588 F511_13589 F511_13608 F511_13610 F511_13619 F511_13625 F511_13630 F511_13654 F511_13702 F511_13728 F511_13740 F511_13752 F511_13773 F511_13783 F511_13827 F511_13843
F511_13846 F511_13882 F511_13939 F511_13958 F511_13983 F511_14014 F511_14027 F511_14048 F511_14086 F511_14088 F511_14144 F511_14148 F511_14166 F511_14216 F511_14281 F511_14282 F511_14343 F511_14356 F511_14369 F511_14372 F511_14379 F511_14381 F511_14400 F511_14442 F511_14476
F511_14499 F511_14502 F511_14507 F511_14537 F511_14632 F511_14649 F511_14679 F511_14690 F511_14693 F511_14699 F511_14703 F511_14744 F511_14746 F511_14750 F511_14751 F511_14787 F511_14822 F511_14849 F511_14858 F511_14940 F511_14971 F511_14980 F511_14982 F511_14992 F511_15023
F511_15027 F511_15037 F511_15054 F511_15059 F511_15097 F511_15117 F511_15136 F511_15145 F511_15150 F511_15154 F511_15165 F511_15194 F511_15253 F511_15255 F511_15287 F511_15291 F511_15304 F511_15308 F511_15332 F511_15357 F511_15373 F511_15400 F511_15470 F511_15518 F511_15544
F511_15547 F511_15548 F511_15550 F511_15553 F511_15554 F511_15556 F511_15559 F511_15561 F511_15564 F511_15567 F511_15571 F511_15573 F511_15574 F511_15578 F511_15590 F511_15691 F511_15695 F511_15734 F511_15736 F511_15747 F511_15780 F511_15784 F511_15795 F511_15797 F511_15824
F511_15825 F511_15828 F511_15847 F511_15882 F511_15896 F511_15957 F511_15987 F511_16027 F511_16039 F511_16092 F511_16108 F511_16109 F511_16146 F511_16147 F511_16179 F511_16182 F511_16196 F511_16202 F511_16203 F511_16204 F511_16208 F511_16209 F511_16211 F511_16219 F511_16221
F511_16223 F511_16227 F511_16237 F511_16357 F511_16384 F511_16414 F511_16415 F511_16436 F511_16513 F511_16563 F511_16572 F511_16592 F511_16641 F511_16656 F511_16706 F511_16714 F511_16721 F511_16732 F511_16740 F511_16746 F511_16779 F511_16786 F511_16797 F511_16821 F511_16876
F511_16901 F511_16902 F511_16910 F511_16933 F511_16934 F511_16935 F511_16937 F511_16939 F511_16972 F511_16973 F511_16983 F511_16984 F511_17096 F511_17117 F511_17118 F511_17125 F511_17162 F511_17187 F511_17192 F511_17220 F511_17271 F511_17321 F511_17339 F511_17373 F511_17464
F511_17468 F511_17472 F511_17487 F511_17496 F511_17500 F511_17502 F511_17565 F511_17680 F511_17749 F511_17750 F511_17758 F511_17849 F511_17864 F511_17872 F511_17907 F511_17925 F511_17932 F511_17961 F511_18013 F511_18021 F511_18022 F511_18036 F511_18051 F511_18091 F511_18101
F511_18118 F511_18142 F511_18168 F511_18180 F511_18194 F511_18197 F511_18205 F511_18247 F511_18272 F511_18293 F511_18295 F511_18316 F511_18326 F511_18350 F511_18371 F511_18396 F511_18426 F511_18431 F511_18436 F511_18442 F511_18463 F511_18482 F511_18504 F511_18533 F511_18548
F511_18549 F511_18550 F511_18574 F511_18624 F511_18678 F511_18690 F511_18802 F511_18806 F511_18830 F511_18842 F511_18854 F511_18863 F511_18864 F511_18965 F511_18980 F511_18984 F511_19040 F511_19104 F511_19109 F511_19155 F511_19156 F511_19186 F511_19227 F511_19242 F511_19244
F511_19258 F511_19268 F511_19297 F511_19310 F511_19346 F511_19349 F511_19354 F511_19388 F511_19399 F511_19406 F511_19441 F511_19452 F511_19468 F511_19483 F511_19484 F511_19493 F511_19496 F511_19501 F511_19545 F511_19548 F511_19574 F511_19576 F511_19578 F511_19579 F511_19580
F511_19581 F511_19584 F511_19599 F511_19614 F511_19662 F511_19674 F511_19677 F511_19678 F511_19681 F511_19685 F511_19690 F511_19709 F511_19755 F511_19774 F511_19800 F511_19822 F511_19876 F511_19885 F511_19935 F511_19965 F511_20027 F511_20039 F511_20170 F511_20175 F511_20179
F511_20185 F511_20191 F511_20265 F511_20302 F511_20359 F511_20397 F511_20407 F511_20449 F511_20455 F511_20456 F511_20461 F511_20475 F511_20476 F511_20500 F511_20510 F511_20514 F511_20518 F511_20523 F511_20535 F511_20543 F511_20549 F511_20583 F511_20585 F511_20610 F511_20625
F511_20667 F511_20695 F511_20757 F511_20797 F511_20817 F511_20860 F511_20892 F511_20907 F511_20928 F511_20948 F511_20966 F511_20994 F511_21049 F511_21054 F511_21069 F511_21070 F511_21076 F511_21079 F511_21110 F511_21135 F511_21137 F511_21139 F511_21157 F511_21165 F511_21166
F511_21213 F511_21238 F511_21243 F511_21250 F511_21266 F511_21285 F511_21296 F511_21309 F511_21313 F511_21326 F511_21368 F511_21375 F511_21496 F511_21523 F511_21545 F511_21546 F511_21548 F511_21555 F511_21579 F511_21592 F511_21622 F511_21627 F511_21693 F511_21700 F511_21734
F511_21769 F511_21806 F511_21816 F511_21834 F511_21889 F511_21897 F511_21901 F511_21921 F511_21943 F511_21947 F511_21949 F511_21950 F511_22057 F511_22066 F511_22076 F511_22111 F511_22114 F511_22157 F511_22170 F511_22218 F511_22223 F511_22257 F511_22262 F511_22266 F511_22267
F511_22282 F511_22312 F511_22318 F511_22333 F511_22352 F511_22354 F511_22355 F511_22417 F511_22423 F511_22436 F511_22451 F511_22454 F511_22481 F511_22507 F511_22511 F511_22521 F511_22544 F511_22571 F511_22674 F511_22687 F511_22695 F511_22719 F511_22734 F511_22754 F511_22756
F511_22780 F511_22785 F511_22837 F511_22850 F511_22878 F511_22890 F511_22944 F511_22954 F511_23018 F511_23027 F511_23045 F511_23047 F511_23081 F511_23122 F511_23168 F511_23205 F511_23226 F511_23234 F511_23248 F511_23340 F511_23356 F511_23385 F511_23416 F511_23427 F511_23435
F511_23476 F511_23499 F511_23534 F511_23537 F511_23559 F511_23686 F511_23689 F511_23708 F511_23712 F511_23736 F511_23738 F511_23777 F511_23786 F511_23828 F511_23846 F511_23866 F511_23902 F511_23920 F511_23971 F511_23976 F511_23989 F511_24074 F511_24102 F511_24104 F511_24125
F511_24145 F511_24159 F511_24164 F511_24175 F511_24183 F511_24202 F511_24253 F511_24273 F511_24274 F511_24275 F511_24277 F511_24281 F511_24282 F511_24283 F511_24286 F511_24287 F511_24333 F511_24344 F511_24345 F511_24366 F511_24376 F511_24380 F511_24396 F511_24403 F511_24464
F511_24467 F511_24472 F511_24476 F511_24515 F511_24550 F511_24585 F511_24592 F511_24633 F511_24660 F511_24713 F511_24717 F511_24750 F511_24823 F511_24825 F511_24829 F511_24856 F511_24876 F511_24880 F511_24899 F511_24916 F511_24918 F511_24919 F511_24935 F511_24944 F511_25064
F511_25070 F511_25094 F511_25108 F511_25113 F511_25128 F511_25139 F511_25145 F511_25190 F511_25193 F511_25200 F511_25207 F511_25209 F511_25210 F511_25211 F511_25234 F511_25242 F511_25246 F511_25284 F511_25288 F511_25291 F511_25328 F511_25338 F511_25346 F511_25485 F511_25502
F511_25563 F511_25567 F511_25629 F511_25663 F511_25710 F511_25765 F511_25779 F511_25789 F511_25831 F511_25838 F511_25839 F511_25855 F511_25885 F511_26001 F511_26077 F511_26107 F511_26111 F511_26122 F511_26137 F511_26183 F511_26184 F511_26220 F511_26223 F511_26252 F511_26256
F511_26257 F511_26281 F511_26320 F511_26328 F511_26362 F511_26407 F511_26431 F511_26439 F511_26491 F511_26492 F511_26509 F511_26515 F511_26541 F511_26579 F511_26612 F511_26636 F511_26649 F511_26670 F511_26712 F511_26715 F511_26725 F511_26751 F511_26761 F511_26771 F511_26923
F511_26937 F511_26957 F511_26974 F511_27009 F511_27027 F511_27073 F511_27074 F511_27096 F511_27105 F511_27128 F511_27149 F511_27167 F511_27252 F511_27282 F511_27286 F511_27310 F511_27337 F511_27361 F511_27375 F511_27429 F511_27494 F511_27524 F511_27535 F511_27557 F511_27564
F511_27567 F511_27607 F511_27615 F511_27672 F511_27726 F511_27734 F511_27735 F511_27775 F511_27776 F511_27790 F511_27801 F511_27817 F511_27833 F511_27868 F511_27870 F511_27926 F511_27948 F511_27974 F511_27978 F511_27988 F511_28019 F511_28042 F511_28045 F511_28046 F511_28054
F511_28095 F511_28143 F511_28168 F511_28189 F511_28202 F511_28235 F511_28259 F511_28265 F511_28269 F511_28293 F511_28317 F511_28429 F511_28477 F511_28484 F511_28555 F511_28603 F511_28631 F511_28636 F511_28637 F511_28638 F511_28639 F511_28640 F511_28641 F511_28643 F511_28645
F511_28693 F511_28720 F511_28758 F511_28760 F511_28764 F511_28813 F511_28828 F511_28861 F511_28908 F511_29006 F511_29027 F511_29064 F511_29074 F511_29082 F511_29093 F511_29134 F511_29170 F511_29221 F511_29227 F511_29237 F511_29272 F511_29344 F511_29345 F511_29380 F511_29397
F511_29399 F511_29404 F511_29423 F511_29430 F511_29442 F511_29467 F511_29486 F511_29589 F511_29616 F511_29637 F511_29646 F511_29654 F511_29655 F511_29658 F511_29718 F511_29735 F511_29752 F511_29771 F511_29827 F511_29830 F511_29853 F511_29857 F511_29898 F511_29924 F511_29935
F511_29951 F511_29953 F511_29954 F511_29956 F511_29957 F511_29959 F511_29960 F511_29962 F511_29963 F511_29965 F511_29974 F511_30017 F511_30042 F511_30078 F511_30080 F511_30134 F511_30140 F511_30224 F511_30289 F511_30303 F511_30305 F511_30307 F511_30327 F511_30341 F511_30372
F511_30376 F511_30406 F511_30456 F511_30473 F511_30490 F511_30501 F511_30515 F511_30556 F511_30578 F511_30617 F511_30682 F511_30689 F511_30764 F511_30830 F511_30833 F511_30838 F511_30853 F511_30854 F511_30875 F511_30970 F511_30972 F511_30982 F511_31015 F511_31034 F511_31044
F511_31045 F511_31053 F511_31058 F511_31079 F511_31088 F511_31105 F511_31108 F511_31113 F511_31166 F511_31181 F511_31200 F511_31230 F511_31273 F511_31274 F511_31294 F511_31295 F511_31302 F511_31309 F511_31315 F511_31325 F511_31336 F511_31338 F511_31344 F511_31347 F511_31356
F511_31374 F511_31397 F511_31524 F511_31532 F511_31533 F511_31544 F511_31546 F511_31559 F511_31583 F511_31586 F511_31595 F511_31610 F511_31619 F511_31668 F511_31676 F511_31681 F511_31700 F511_31718 F511_31777 F511_31782 F511_31850 F511_31875 F511_31885 F511_31904 F511_31913
F511_31931 F511_31940 F511_31946 F511_31949 F511_32025 F511_32072 F511_32086 F511_32095 F511_32097 F511_32099 F511_32117 F511_32133 F511_32197 F511_32199 F511_32214 F511_32224 F511_32249 F511_32266 F511_32290 F511_32303 F511_32315 F511_32318 F511_32323 F511_32327 F511_32371
F511_32408 F511_32456 F511_32482 F511_32483 F511_32487 F511_32495 F511_32512 F511_32519 F511_32526 F511_32568 F511_32614 F511_32717 F511_32753 F511_32757 F511_32790 F511_32818 F511_32824 F511_32827 F511_32890 F511_32895 F511_32912 F511_32935 F511_32970 F511_32992 F511_32999
F511_33014 F511_33025 F511_33125 F511_33236 F511_33241 F511_33262 F511_33264 F511_33289 F511_33290 F511_33291 F511_33294 F511_33317 F511_33325 F511_33359 F511_33364 F511_33380 F511_33416 F511_33420 F511_33440 F511_33450 F511_33453 F511_33460 F511_33490 F511_33532 F511_33561
F511_33564 F511_33574 F511_33606 F511_33656 F511_33686 F511_33704 F511_33729 F511_33790 F511_33808 F511_33812 F511_33824 F511_33842 F511_33850 F511_33924 F511_33931 F511_33949 F511_33982 F511_34010 F511_34022 F511_34031 F511_34096 F511_34099 F511_34100 F511_34101 F511_34102
F511_34103 F511_34122 F511_34181 F511_34198 F511_34223 F511_34227 F511_34271 F511_34326 F511_34338 F511_34341 F511_34402 F511_34451 F511_34458 F511_34479 F511_34484 F511_34496 F511_34540 F511_34576 F511_34603 F511_34653 F511_34654 F511_34661 F511_34700 F511_34739 F511_34740
F511_34781 F511_34783 F511_34804 F511_34808 F511_34897 F511_34917 F511_34922 F511_34928 F511_34937 F511_34974 F511_34997 F511_35016 F511_35028 F511_35047 F511_35070 F511_35082 F511_35094 F511_35168 F511_35199 F511_35211 F511_35222 F511_35227 F511_35252 F511_35274 F511_35275
F511_35302 F511_35321 F511_35350 F511_35387 F511_35419 F511_35425 F511_35444 F511_35464 F511_35473 F511_35485 F511_35486 F511_35502 F511_35527 F511_35556 F511_35600 F511_35606 F511_35607 F511_35610 F511_35618 F511_35642 F511_35655 F511_35658 F511_35670 F511_35678 F511_35709
F511_35723 F511_35743 F511_35759 F511_35781 F511_35791 F511_35802 F511_35831 F511_35845 F511_35874 F511_35879 F511_35934 F511_35956 F511_35989 F511_36029 F511_36071 F511_36077 F511_36086 F511_36096 F511_36120 F511_36129 F511_36146 F511_36156 F511_36191 F511_36205 F511_36221
F511_36230 F511_36234 F511_36249 F511_36262 F511_36264 F511_36265 F511_36297 F511_36324 F511_36325 F511_36403 F511_36436 F511_36462 F511_36482 F511_36488 F511_36518 F511_36540 F511_36574 F511_36601 F511_36613 F511_36660 F511_36663 F511_36685 F511_36704 F511_36706 F511_36713
F511_36717 F511_36754 F511_36756 F511_36875 F511_36888 F511_36889 F511_36917 F511_36924 F511_36925 F511_36935 F511_36984 F511_37023 F511_37027 F511_37031 F511_37064 F511_37085 F511_37099 F511_37122 F511_37167 F511_37207 F511_37212 F511_37229 F511_37249 F511_37254 F511_37259
F511_37285 F511_37300 F511_37308 F511_37342 F511_37370 F511_37373 F511_37408 F511_37415 F511_37436 F511_37459 F511_37495 F511_37586 F511_37660 F511_37700 F511_37751 F511_37772 F511_37773 F511_37785 F511_37791 F511_37810 F511_37816 F511_37822 F511_37825 F511_37835 F511_37850
F511_37907 F511_37953 F511_37960 F511_38019 F511_38087 F511_38095 F511_38104 F511_38216 F511_38275 F511_38306 F511_38309 F511_38329 F511_38356 F511_38402 F511_38450 F511_38454 F511_38474 F511_38532 F511_38563 F511_38584 F511_38586 F511_38588 F511_38618 F511_38629 F511_38690
F511_38697 F511_38701 F511_38703 F511_38716 F511_38745 F511_38753 F511_38761 F511_38801 F511_38815 F511_38834 F511_38860 F511_38873 F511_38885 F511_38922 F511_38950 F511_38965 F511_39006 F511_39009 F511_39141 F511_39188 F511_39190 F511_39196 F511_39199 F511_39227 F511_39250
F511_39264 F511_39284 F511_39333 F511_39341 F511_39377 F511_39437 F511_39479 F511_39492 F511_39538 F511_39547 F511_39639 F511_39705 F511_39774 F511_39794 F511_39872 F511_39874 F511_39880 F511_39890 F511_39912 F511_39924 F511_39935 F511_39936 F511_39941 F511_39996 F511_40032
F511_40059 F511_40086 F511_40094 F511_40191 F511_40239 F511_40323 F511_40329 F511_40348 F511_40370 F511_40394 F511_40428 F511_40436 F511_40470 F511_40482 F511_40492 F511_40513 F511_40545 F511_40686 F511_40712 F511_40736 F511_40828 F511_40831 F511_40876 F511_40890 F511_40891
F511_40905 F511_40912 F511_40920 F511_40948 F511_40958 F511_40959 F511_40999 F511_41014 F511_41019 F511_41024 F511_41068 F511_41086 F511_41140 F511_41148 F511_41161 F511_41170 F511_41171 F511_41207 F511_41241 F511_41283 F511_41303 F511_41325 F511_41355 F511_41366 F511_41383
F511_41451 F511_41455 F511_41479 F511_41502 F511_41519 F511_41526 F511_41601 F511_41604 F511_41624 F511_41666 F511_41674 F511_41704 F511_41718 F511_41745 F511_41749 F511_41751 F511_41782 F511_41812 F511_41818 F511_41839 F511_41847 F511_41875 F511_41876 F511_41911 F511_41915
F511_41949 F511_41950 F511_41987 F511_42012 F511_42014 F511_42109 F511_42133 F511_42143 F511_42172 F511_42200 F511_42221 F511_42232 F511_42248 F511_42256 F511_42275 F511_42283 F511_42287 F511_42343 F511_42372 F511_42381 F511_42440 F511_42447 F511_42465 F511_42500 F511_42514
F511_42515 F511_42518 F511_42521 F511_42526 F511_42552 F511_42555 F511_42558 F511_42567 F511_42630 F511_42666 F511_42699 F511_42703 F511_42755 F511_42778 F511_42785 F511_42939 F511_42951 F511_42992 F511_43022 F511_43028 F511_43056 F511_43085 F511_43095 F511_43102 F511_43142
F511_43191 F511_43192 F511_43194 F511_43209 F511_43215 F511_43223 F511_43227 F511_43230 F511_43231 F511_43240 F511_43242 F511_43252 F511_43257 F511_43258 F511_43278 F511_43294 F511_43301 F511_43309 F511_43319 F511_43324 F511_43363 F511_43364 F511_43366 F511_43381 F511_43386
F511_43393 F511_43409 F511_43421 F511_43433 F511_43437 F511_43453 F511_43470 F511_43504 F511_43521 F511_43538 F511_43545 F511_43558 F511_43560 F511_43561 F511_43569 F511_43577 F511_43606 F511_43607 F511_43608 F511_43618 F511_43629 F511_43630 F511_43655 F511_43659 F511_43660
F511_43662 F511_43669 F511_43670 F511_43672 F511_43693 F511_43702 F511_43713 F511_43718 F511_43728 F511_43742 F511_43770 F511_43791 F511_43793 F511_43827 F511_43846 F511_43851 F511_43889 F511_43895 F511_43899 F511_43915 F511_43925 F511_43936 F511_43948 F511_43960 F511_43964
F511_44018 F511_44037 F511_44043 F511_44103 F511_44112 F511_44129 F511_44133 F511_44152 F511_44166 F511_44167 F511_44187 F511_44194 F511_44235 F511_44269 F511_44271 F511_44275 F511_44332 F511_44355 F511_44356 F511_44388 F511_44390 F511_44419 F511_44421 F511_44425 F511_44434
F511_44441 F511_44455 F511_44515 F511_44528 F511_44546 F511_44556 F511_44561 F511_44598 F511_44631 F511_44634 F511_44648 F511_44649 F511_44650 F511_44696 F511_44701 F511_44727 F511_44798 F511_44826 F511_44856 F511_44862 F511_44884 F511_44913 F511_44935 F511_44949 F511_44965
F511_44983 F511_44984 F511_44989 F511_45018 F511_45041 F511_45063 F511_45079 F511_45083 F511_45087 F511_45092 F511_45094 F511_45100 F511_45105 F511_45120 F511_45136 F511_45138 F511_45140 F511_45159 F511_45162 F511_45168 F511_45169 F511_45171 F511_45174 F511_45176 F511_45178
F511_45179 F511_45183 F511_45189 F511_45191 F511_45195 F511_45197 F511_45201 F511_45203 F511_45207 F511_45211 F511_45216 F511_45218 F511_45225 F511_45226 F511_45227 F511_45233 F511_45240 F511_45256 F511_45267 F511_45271 F511_45281 F511_45282 F511_45294 F511_45297 F511_45303
F511_45311 F511_45316 F511_45320 F511_45332 F511_45334 F511_45342 F511_45347 F511_45358 F511_45365 F511_45370 F511_45381 F511_45384 F511_45386 F511_45400 F511_45403 F511_45410 F511_45419 F511_45425 F511_45445 F511_45446 F511_45456 F511_45463 F511_45468 F511_45479 F511_45488
F511_45493 F511_45511 F511_45513 F511_45514 F511_45519 F511_45528 F511_45532 F511_45536 F511_45538 F511_45539 F511_45546 F511_45557 F511_45559 F511_45560 F511_45565 F511_45566 F511_45573 F511_45585 F511_45591 F511_45592 F511_45601 F511_45610 F511_45623 F511_45651 F511_45652
F511_45667 F511_45688 F511_45690 F511_45694 F511_45696 F511_45699 F511_45703 F511_45708 F511_45714 F511_45726 F511_45763 F511_45764 F511_45768 F511_45769 F511_45776 F511_45781 F511_45784 F511_45785 F511_45788 F511_45789 F511_45800 F511_45809 F511_45817 F511_45818 F511_45827
F511_45838 F511_45854 F511_45857 F511_45862 F511_45863 F511_45873 F511_45877 F511_45879 F511_45880 F511_45884 F511_45886 F511_45890 F511_45892 F511_45900 F511_45901 F511_45914 F511_45925 F511_45934 F511_45937 F511_45943 F511_45944 F511_45953 F511_45962 F511_45971 F511_45972
F511_45978 F511_45982 F511_45987 F511_45992 F511_45998 F511_46002 F511_46004 F511_46008 F511_46015 F511_46016 F511_46024 F511_46032 F511_46053 F511_46057 F511_46064 F511_46065 F511_46077 F511_46080 F511_46084 F511_46085 F511_46094 F511_46098 F511_46100 F511_46101 F511_46105
F511_46106 F511_46119 F511_46125 F511_46131 F511_46133 F511_46139 F511_46144 F511_46147 F511_46148 F511_46150 F511_46152 F511_46153 F511_46163 F511_46166 F511_46186 F511_46189 F511_46225 F511_46230 F511_46231 F511_46234 F511_46255 F511_46256 F511_46258 F511_46284 F511_46289
F511_46297 F511_46299 F511_46304 F511_46307 F511_46314 F511_46328 F511_46329 F511_46336 F511_46339 F511_46346 F511_46353 F511_46354 F511_46365 F511_46370 F511_46375 F511_46377 F511_46385 F511_46389 F511_46390 F511_46395 F511_46399 F511_46401 F511_46415 F511_46421 F511_46427
F511_46433 F511_46438 F511_46441 F511_46443 F511_46444 F511_46455 F511_46457 F511_46461 F511_46464 F511_46470 F511_46479 F511_46480 F511_46494 F511_46496 F511_46501 F511_46503 F511_46509 F511_46515 F511_46526 F511_46544 F511_46545 F511_46550 F511_46555 F511_46583 F511_46584
F511_46587 F511_46594 F511_46595 F511_46603 F511_46604 F511_46606 F511_46608 F511_46612 F511_46614 F511_46617 F511_46620 F511_46629 F511_46637 F511_46642 F511_46644 F511_46655 F511_46658 F511_46659 F511_46660 F511_46661 F511_46669 F511_46672 F511_46678 F511_46681 F511_46682
F511_46687 F511_46690 F511_46693 F511_46721 F511_46722 F511_46738 F511_46746 F511_46749 F511_46752 F511_46756 F511_46762 F511_46769 F511_46777 F511_46796 F511_46800 F511_46802 F511_46803 F511_46805 F511_46806 F511_46815 F511_46818 F511_46827 F511_46837 F511_46841 F511_46843
F511_46845 F511_46861 F511_46862 F511_46872 F511_46875 F511_46881 F511_46884 F511_46887 F511_46888 F511_46900 F511_46910 F511_46916 F511_46925 F511_46930 F511_46933 F511_46934 F511_46935 F511_46936 F511_46939 F511_46940 F511_46941 F511_46949 F511_46953 F511_46961 F511_46973
F511_46980 F511_46985 F511_46987 F511_46995 F511_47005 F511_47008 F511_47010 F511_47017 F511_47019 F511_47025 F511_47028 F511_47031 F511_47039 F511_47042 F511_47043 F511_47046 F511_47047 F511_47049 F511_47055 F511_47058 F511_47073 F511_47078 F511_47079 F511_47080 F511_47089
F511_47090 F511_47092 F511_47099 F511_47104 F511_47108 F511_47113 F511_47120 F511_47125 F511_47130 F511_47136 F511_47137 F511_47147 F511_47150 F511_47152 F511_47155 F511_47165 F511_47170 F511_47175 F511_47177 F511_47180 F511_47189 F511_47192 F511_47216 F511_47221 F511_47222
F511_47235 F511_47240 F511_47250 F511_47258 F511_47260 F511_47261 F511_47272 F511_47283 F511_47290 F511_47298 F511_47301 F511_47302 F511_47311 F511_47312 F511_47313 F511_47318 F511_47321 F511_47329 F511_47338 F511_47343 F511_47357 F511_47360 F511_47382 F511_47385 F511_47389
F511_47397 F511_47405 F511_47406 F511_47409 F511_47423 F511_47426 F511_47443 F511_47463 F511_47487 F511_47503 F511_47504 F511_47505 F511_47518 F511_47524 F511_47527 F511_47562 F511_47573 F511_47595 F511_47614 F511_47642 F511_47646 F511_47663 F511_47665 F511_47740 F511_47743
F511_47754 F511_47757
